# Jcr4S16439.10 targets

Organism: Jatropha curcas
Source: PlantRegMap
Method: promoter scan with the factor's binding motif, no further support

Genes with the motif in their promoter (726):
Jcr4S00002.50, Jcr4S00003.410, Jcr4S00004.300, Jcr4S00006.270, Jcr4S00006.290, Jcr4S00022.250, Jcr4S00022.70, Jcr4S00025.260, Jcr4S00029.20, Jcr4S00030.280, Jcr4S00032.20, Jcr4S00037.20, Jcr4S00038.200, Jcr4S00044.70, Jcr4S00045.110, Jcr4S00055.10, Jcr4S00055.120, Jcr4S00056.100, Jcr4S00057.230, Jcr4S00062.90, Jcr4S00066.30, Jcr4S00066.300, Jcr4S00070.10, Jcr4S00071.130, Jcr4S00072.80,
Jcr4S00086.80, Jcr4S00091.110, Jcr4S00096.80, Jcr4S00099.10, Jcr4S00115.20, Jcr4S00115.30, Jcr4S00115.40, Jcr4S00115.50, Jcr4S00117.100, Jcr4S00117.90, Jcr4S00118.160, Jcr4S00122.40, Jcr4S00129.70, Jcr4S00131.80, Jcr4S00132.180, Jcr4S00132.20, Jcr4S00135.150, Jcr4S00136.20, Jcr4S00139.50, Jcr4S00141.160, Jcr4S00158.160, Jcr4S00158.170, Jcr4S00161.120, Jcr4S00161.80, Jcr4S00168.180,
Jcr4S00183.20, Jcr4S00184.30, Jcr4S00198.130, Jcr4S00217.10, Jcr4S00217.120, Jcr4S00224.60, Jcr4S00226.80, Jcr4S00228.100, Jcr4S00228.90, Jcr4S00232.20, Jcr4S00241.40, Jcr4S00269.170, Jcr4S00275.40, Jcr4S00277.70, Jcr4S00278.10, Jcr4S00295.70, Jcr4S00299.20, Jcr4S00312.130, Jcr4S00322.20, Jcr4S00352.30, Jcr4S00359.110, Jcr4S00366.90, Jcr4S00369.20, Jcr4S00377.10, Jcr4S00388.100,
Jcr4S00395.10, Jcr4S00404.60, Jcr4S00408.50, Jcr4S00415.30, Jcr4S00416.70, Jcr4S00428.60, Jcr4S00439.30, Jcr4S00440.10, Jcr4S00441.90, Jcr4S00459.110, Jcr4S00466.100, Jcr4S00468.80, Jcr4S00489.20, Jcr4S00496.90, Jcr4S00508.40, Jcr4S00515.20, Jcr4S00516.30, Jcr4S00529.20, Jcr4S00532.60, Jcr4S00539.110, Jcr4S00541.10, Jcr4S00570.70, Jcr4S00590.60, Jcr4S00593.110, Jcr4S00600.110,
Jcr4S00602.30, Jcr4S00603.50, Jcr4S00621.60, Jcr4S00640.10, Jcr4S00641.30, Jcr4S00651.50, Jcr4S00654.60, Jcr4S00655.80, Jcr4S00661.20, Jcr4S00664.70, Jcr4S00668.80, Jcr4S00669.40, Jcr4S00680.120, Jcr4S00716.30, Jcr4S00731.20, Jcr4S00732.20, Jcr4S00732.40, Jcr4S00745.110, Jcr4S00749.50, Jcr4S00784.50, Jcr4S00805.20, Jcr4S00805.90, Jcr4S00806.20, Jcr4S00828.40, Jcr4S00838.30,
Jcr4S00845.160, Jcr4S00850.50, Jcr4S00852.60, Jcr4S00874.20, Jcr4S00935.30, Jcr4S00947.50, Jcr4S00951.10, Jcr4S00982.160, Jcr4S00996.40, Jcr4S01012.40, Jcr4S01025.70, Jcr4S01032.80, Jcr4S01058.20, Jcr4S01061.10, Jcr4S01074.10, Jcr4S01087.60, Jcr4S01124.30, Jcr4S01132.20, Jcr4S01146.20, Jcr4S01162.40, Jcr4S01206.20, Jcr4S01244.10, Jcr4S01285.110, Jcr4S01285.130, Jcr4S01285.150,
Jcr4S01285.80, Jcr4S01307.20, Jcr4S01319.20, Jcr4S01322.120, Jcr4S01327.40, Jcr4S01340.60, Jcr4S01341.40, Jcr4S01348.20, Jcr4S01351.50, Jcr4S01353.50, Jcr4S01359.40, Jcr4S01367.30, Jcr4S01411.20, Jcr4S01419.10, Jcr4S01437.10, Jcr4S01452.20, Jcr4S01455.20, Jcr4S01475.60, Jcr4S01490.40, Jcr4S01493.30, Jcr4S01496.30, Jcr4S01498.20, Jcr4S01515.20, Jcr4S01556.20, Jcr4S01556.30,
Jcr4S01562.40, Jcr4S01590.140, Jcr4S01590.50, Jcr4S01596.50, Jcr4S01617.10, Jcr4S01635.10, Jcr4S01635.20, Jcr4S01636.30, Jcr4S01651.90, Jcr4S01653.60, Jcr4S01662.10, Jcr4S01680.70, Jcr4S01715.50, Jcr4S01750.20, Jcr4S01752.110, Jcr4S01752.90, Jcr4S01772.140, Jcr4S01794.30, Jcr4S01800.10, Jcr4S01800.30, Jcr4S01839.60, Jcr4S01870.60, Jcr4S01895.40, Jcr4S01914.50, Jcr4S01941.50,
Jcr4S01980.20, Jcr4S02007.20, Jcr4S02078.50, Jcr4S02093.40, Jcr4S02120.50, Jcr4S02143.30, Jcr4S02148.10, Jcr4S02166.40, Jcr4S02170.50, Jcr4S02205.30, Jcr4S02208.10, Jcr4S02212.30, Jcr4S02219.20, Jcr4S02286.30, Jcr4S02322.40, Jcr4S02330.60, Jcr4S02332.50, Jcr4S02332.60, Jcr4S02355.20, Jcr4S02426.20, Jcr4S02478.30, Jcr4S02507.50, Jcr4S02530.20, Jcr4S02539.90, Jcr4S02541.70,
Jcr4S02546.10, Jcr4S02552.20, Jcr4S02621.50, Jcr4S02687.10, Jcr4S02687.20, Jcr4S02696.40, Jcr4S02762.90, Jcr4S02770.30, Jcr4S02803.10, Jcr4S02833.60, Jcr4S02833.70, Jcr4S02838.70, Jcr4S02841.40, Jcr4S02893.40, Jcr4S02898.40, Jcr4S02901.10, Jcr4S02937.30, Jcr4S02946.20, Jcr4S02946.40, Jcr4S02952.20, Jcr4S02978.30, Jcr4S02985.30, Jcr4S02991.10, Jcr4S02992.30, Jcr4S03000.20,
Jcr4S03029.20, Jcr4S03059.20, Jcr4S03065.10, Jcr4S03074.10, Jcr4S03075.30, Jcr4S03141.10, Jcr4S03161.70, Jcr4S03181.10, Jcr4S03192.20, Jcr4S03220.20, Jcr4S03220.30, Jcr4S03222.40, Jcr4S03240.60, Jcr4S03241.10, Jcr4S03277.20, Jcr4S03289.30, Jcr4S03292.70, Jcr4S03358.10, Jcr4S03375.20, Jcr4S03406.60, Jcr4S03417.50, Jcr4S03482.30, Jcr4S03503.30, Jcr4S03516.20, Jcr4S03547.30,
Jcr4S03561.40, Jcr4S03589.30, Jcr4S03599.60, Jcr4S03601.20, Jcr4S03615.40, Jcr4S03632.20, Jcr4S03650.10, Jcr4S03691.50, Jcr4S03701.10, Jcr4S03734.10, Jcr4S03747.10, Jcr4S03802.10, Jcr4S03812.30, Jcr4S03817.20, Jcr4S03927.20, Jcr4S03933.10, Jcr4S03959.20, Jcr4S03960.30, Jcr4S03984.60, Jcr4S04031.10, Jcr4S04097.50, Jcr4S04193.10, Jcr4S04230.20, Jcr4S04232.20, Jcr4S04241.70,
Jcr4S04285.20, Jcr4S04285.30, Jcr4S04286.10, Jcr4S04286.20, Jcr4S04287.10, Jcr4S04290.10, Jcr4S04316.10, Jcr4S04316.60, Jcr4S04376.50, Jcr4S04395.10, Jcr4S04418.10, Jcr4S04418.20, Jcr4S04446.10, Jcr4S04507.50, Jcr4S04534.20, Jcr4S04556.10, Jcr4S04579.30, Jcr4S04584.50, Jcr4S04587.20, Jcr4S04591.10, Jcr4S04620.30, Jcr4S04652.10, Jcr4S04703.10, Jcr4S04708.20, Jcr4S04750.70,
Jcr4S04797.20, Jcr4S04800.40, Jcr4S04812.20, Jcr4S04816.10, Jcr4S04907.20, Jcr4S04919.10, Jcr4S04925.90, Jcr4S04992.30, Jcr4S04993.20, Jcr4S05119.30, Jcr4S05125.30, Jcr4S05138.30, Jcr4S05179.10, Jcr4S05206.10, Jcr4S05216.10, Jcr4S05231.20, Jcr4S05278.30, Jcr4S05297.30, Jcr4S05402.10, Jcr4S05415.10, Jcr4S05415.20, Jcr4S05431.10, Jcr4S05438.10, Jcr4S05451.50, Jcr4S05478.10,
Jcr4S05484.20, Jcr4S05490.20, Jcr4S05514.10, Jcr4S05517.50, Jcr4S05518.20, Jcr4S05548.30, Jcr4S05548.40, Jcr4S05556.10, Jcr4S05579.20, Jcr4S05604.30, Jcr4S05646.20, Jcr4S05647.20, Jcr4S05739.40, Jcr4S05873.20, Jcr4S05874.10, Jcr4S05889.10, Jcr4S05902.20, Jcr4S05922.50, Jcr4S05942.10, Jcr4S05974.30, Jcr4S05983.10, Jcr4S06043.10, Jcr4S06047.10, Jcr4S06060.10, Jcr4S06065.20,
Jcr4S06065.30, Jcr4S06083.20, Jcr4S06083.40, Jcr4S06085.10, Jcr4S06125.30, Jcr4S06156.10, Jcr4S06219.20, Jcr4S06231.20, Jcr4S06338.10, Jcr4S06394.20, Jcr4S06400.10, Jcr4S06425.10, Jcr4S06518.20, Jcr4S06536.10, Jcr4S06548.30, Jcr4S06659.10, Jcr4S06751.30, Jcr4S06788.20, Jcr4S06827.10, Jcr4S06827.20, Jcr4S06921.20, Jcr4S06930.30, Jcr4S07039.20, Jcr4S07119.10, Jcr4S07167.30,
Jcr4S07182.10, Jcr4S07214.20, Jcr4S07253.30, Jcr4S07331.50, Jcr4S07331.60, Jcr4S07347.30, Jcr4S07421.10, Jcr4S07458.10, Jcr4S07484.10, Jcr4S07508.10, Jcr4S07619.10, Jcr4S07634.20, Jcr4S07636.20, Jcr4S07653.10, Jcr4S07665.20, Jcr4S07676.10, Jcr4S07720.10, Jcr4S07723.20, Jcr4S07738.30, Jcr4S07745.10, Jcr4S07876.20, Jcr4S07961.10, Jcr4S07973.20, Jcr4S07994.60, Jcr4S08009.20,
Jcr4S08062.20, Jcr4S08174.20, Jcr4S08183.70, Jcr4S08221.10, Jcr4S08282.30, Jcr4S08307.20, Jcr4S08326.30, Jcr4S08340.20, Jcr4S08355.10, Jcr4S08374.20, Jcr4S08374.30, Jcr4S08385.10, Jcr4S08420.20, Jcr4S08424.30, Jcr4S08426.20, Jcr4S08467.20, Jcr4S08474.10, Jcr4S08500.20, Jcr4S08520.10, Jcr4S08570.10, Jcr4S08623.10, Jcr4S08665.30, Jcr4S08692.20, Jcr4S08712.30, Jcr4S08742.10,
Jcr4S08786.20, Jcr4S08959.20, Jcr4S09052.10, Jcr4S09142.10, Jcr4S09208.40, Jcr4S09216.20, Jcr4S09267.20, Jcr4S09352.30, Jcr4S09417.20, Jcr4S09451.50, Jcr4S09456.30, Jcr4S09460.30, Jcr4S09509.30, Jcr4S09529.10, Jcr4S09540.10, Jcr4S09593.30, Jcr4S09630.60, Jcr4S09630.70, Jcr4S09632.20, Jcr4S09702.10, Jcr4S09703.10, Jcr4S09721.40, Jcr4S09743.20, Jcr4S09756.60, Jcr4S09800.20,
Jcr4S09824.10, Jcr4S09843.10, Jcr4S09864.30, Jcr4S09864.40, Jcr4S09865.10, Jcr4S10134.10, Jcr4S10192.10, Jcr4S10266.10, Jcr4S10404.10, Jcr4S10446.10, Jcr4S10503.10, Jcr4S10509.30, Jcr4S10586.10, Jcr4S10692.20, Jcr4S10723.10, Jcr4S10812.20, Jcr4S10875.10, Jcr4S10901.30, Jcr4S10941.30, Jcr4S10942.20, Jcr4S11023.30, Jcr4S11029.20, Jcr4S11075.10, Jcr4S11126.20, Jcr4S11152.10,
Jcr4S11178.10, Jcr4S11277.10, Jcr4S11364.10, Jcr4S11366.20, Jcr4S11396.50, Jcr4S11444.10, Jcr4S11455.20, Jcr4S11509.30, Jcr4S11707.10, Jcr4S11745.20, Jcr4S11821.10, Jcr4S11973.40, Jcr4S12040.20, Jcr4S12457.10, Jcr4S12476.10, Jcr4S12580.20, Jcr4S12641.10, Jcr4S12654.20, Jcr4S12658.10, Jcr4S12700.10, Jcr4S12838.10, Jcr4S12910.10, Jcr4S13197.10, Jcr4S13205.10, Jcr4S13222.10,
Jcr4S13227.20, Jcr4S13287.20, Jcr4S13344.10, Jcr4S13356.30, Jcr4S13439.10, Jcr4S13455.20, Jcr4S13500.10, Jcr4S13501.30, Jcr4S13633.10, Jcr4S13757.10, Jcr4S13783.50, Jcr4S13798.30, Jcr4S13813.20, Jcr4S13933.10, Jcr4S14005.10, Jcr4S14119.10, Jcr4S14162.10, Jcr4S14442.30, Jcr4S14448.10, Jcr4S14601.10, Jcr4S14753.10, Jcr4S14881.10, Jcr4S15072.10, Jcr4S15502.10, Jcr4S15568.10,
Jcr4S15585.10, Jcr4S15863.40, Jcr4S15945.10, Jcr4S16114.10, Jcr4S16164.10, Jcr4S16228.10, Jcr4S16228.20, Jcr4S16323.10, Jcr4S16331.10, Jcr4S16457.10, Jcr4S16466.10, Jcr4S16484.10, Jcr4S16618.30, Jcr4S16830.10, Jcr4S16851.10, Jcr4S16937.10, Jcr4S16937.20, Jcr4S16950.20, Jcr4S16967.10, Jcr4S17247.20, Jcr4S17590.10, Jcr4S17621.10, Jcr4S17636.10, Jcr4S17662.20, Jcr4S17846.10,
Jcr4S18195.10, Jcr4S18770.10, Jcr4S18998.20, Jcr4S19257.20, Jcr4S19305.20, Jcr4S19319.10, Jcr4S19368.10, Jcr4S19519.10, Jcr4S19529.10, Jcr4S19581.10, Jcr4S19586.10, Jcr4S19654.10, Jcr4S19707.10, Jcr4S19789.30, Jcr4S19792.30, Jcr4S19906.30, Jcr4S20040.10, Jcr4S20074.20, Jcr4S20322.10, Jcr4S20332.10, Jcr4S20339.20, Jcr4S20355.10, Jcr4S20440.10, Jcr4S20448.20, Jcr4S20542.10,
Jcr4S20546.40, Jcr4S20700.10, Jcr4S20723.10, Jcr4S20873.20, Jcr4S20904.20, Jcr4S21090.20, Jcr4S21121.10, Jcr4S21146.30, Jcr4S21298.20, Jcr4S21378.10, Jcr4S21378.20, Jcr4S21500.20, Jcr4S21533.30, Jcr4S21535.30, Jcr4S21599.20, Jcr4S21627.10, Jcr4S21927.20, Jcr4S23010.10, Jcr4S23057.10, Jcr4S23601.10, Jcr4S23952.10, Jcr4S24046.10, Jcr4S24401.10, Jcr4S24441.10, Jcr4S24703.10,
Jcr4S25165.10, Jcr4S25235.10, Jcr4S25331.10, Jcr4S25404.10, Jcr4S25476.10, Jcr4S25572.20, Jcr4S25572.30, Jcr4S25609.10, Jcr4S25834.10, Jcr4S25853.20, Jcr4S26033.10, Jcr4S26036.10, Jcr4S26065.10, Jcr4S26065.20, Jcr4S26066.20, Jcr4S26443.20, Jcr4S26499.10, Jcr4S26539.20, Jcr4S26547.20, Jcr4S26551.10, Jcr4S26651.20, Jcr4S26659.20, Jcr4S26660.20, Jcr4S26750.20, Jcr4S26819.10,
Jcr4S26854.10, Jcr4S26854.20, Jcr4S26951.30, Jcr4S27093.30, Jcr4S27229.10, Jcr4S27412.20, Jcr4S27550.10, Jcr4S27707.10, Jcr4S27770.20, Jcr4S27815.20, Jcr4S27915.10, Jcr4S28032.10, Jcr4S28235.10, Jcr4S28278.10, Jcr4S28312.30, Jcr4S28469.30, Jcr4S28629.20, Jcr4U28923.10, Jcr4U28960.10, Jcr4U28960.20, Jcr4U28990.10, Jcr4U29017.20, Jcr4U29021.10, Jcr4U29046.10, Jcr4U29051.10,
Jcr4U29169.10, Jcr4U29195.20, Jcr4U29413.20, Jcr4U29854.10, Jcr4U29863.10, Jcr4U29865.10, Jcr4U29866.10, Jcr4U29877.10, Jcr4U29890.10, Jcr4U29894.10, Jcr4U29900.10, Jcr4U29906.10, Jcr4U29910.30, Jcr4U30485.10, Jcr4U30565.10, Jcr4U30699.10, Jcr4U30707.10, Jcr4U30725.10, Jcr4U30810.10, Jcr4U30942.10, Jcr4U30985.20, Jcr4U31002.20, Jcr4U31025.40, Jcr4U31051.10, Jcr4U31175.10,
Jcr4U31283.10, Jcr4U31396.20, Jcr4U31690.10, Jcr4U31737.10, Jcr4U31869.10, Jcr4U31981.10, Jcr4U31981.20, Jcr4U32151.10, Jcr4U32318.10, Jcr4U33091.10, Jcr4U33205.10, Jcr4U33451.10, Jcr4U33486.10, Jcr4U34008.10, Jcr4U34136.10, Jcr4U34387.10, Jcr4U34690.10, Jcr4U35139.10, Jcr4U35160.10, Jcr4U35642.10, Jcr4U36268.10, Jcr4U36280.10, Jcr4U36394.10, Jcr4U36501.10, Jcr4U36781.10,
Jcr4U38809.10
